NAD Metabolism in Sedimenticola selenatireducens DSM 17993
Subsystem of EMBL GEMs Sedimenticola selenatireducens DSM 17993, a genome-scale metabolic model of Sedimenticola selenatireducens DSM 17993. It holds 4 reactions and 3 genes.
The model file names no subsystems; reactions are grouped by the subsystem or pathway that their identifiers have in BiGG, VMH, KEGG or MetaCyc, so a group may be only a fragment of its pathway.

- ATP + Deamino-NAD+ + L-Glutamine + H2O -> AMP + L-Glutamate + H+ + NAD+ + Diphosphate in the cytosol. Nicotinate-mononucleotide adenylyltransferase (EC 6.3.5.1), encoded by WP_029133305.1.
- H2O + NMN -> Phosphate + N Ribosylnicotinamide C11H15N2O5 in the cytosol. Nicotinamide ribonucleotide phosphohydrolase (EC 3.1.3.5), encoded by WP_029132149.1 or WP_029133307.1.
- H+ + Nicotinate + Alpha-D-Ribose 1-phosphate -> Phosphate + Nicotinate D-ribonucleoside in the cytosol. Nucleotide phosphatase (EC 2.4.2.1), no gene assigned.
- ATP + Nicotinate D-ribonucleoside -> ADP + H+ + Nicotinate D-ribonucleotide in the cytosol. Nicotinate D-ribonucleotide synthase (ATP) (EC 2.7.1.173), encoded by WP_029132149.1 or WP_029133307.1.